D-serine degradation

Organism: Zea mays B97
Source: MaizeGDB_E2P2_B97 E2P2 pathway table (computationally predicted pathway/genome database)

Steps:
1. D-serine => 2-aminoprop-2-enoate + H2O (RXN-15581)
   no enzyme is linked to this step in the database
2. 2-aminoprop-2-enoate => 2-iminopropanoate (RXN-15124; spontaneous)
3. 2-iminopropanoate + H2O => pyruvate + ammonium (EC 3.5.99.10; RXN-15127; spontaneous)
   enzyme: 2-iminobutanoate/2-iminopropanoate deaminase, encoded by Zm00018ab338490

Genes (1): Zm00018ab338490

Identifier: PWY0-1535
Pathway class: D-Amino Acid Degradation
Linked pathways: D-serine -> serine racemization
Evidence in the reference record: experimental
